Butanoate metabolism - Bifidobacterium scardovii
KEGG pathway bsca00650
Organism: Bifidobacterium scardovii (Prokaryotes > Bacteria > Actinomycetota > Bifidobacterium)
The steps and any description are KEGG's general ones. This genome's genes are matched to them by orthology.
Class: Metabolism > Carbohydrate metabolism

Reactions
Succinate <=> Fumarate. Quinone + Succinate <=> Hydroquinone + Fumarate (R02164, EC 1.3.5.1). Catalysed by succinate dehydrogenase flavoprotein subunit: BBSC_1639; succinate dehydrogenase iron-sulfur subunit: BBSC_1640.
Pyruvate => Acetyl-CoA. Acetyl-CoA + Formate <=> CoA + Pyruvate (R00212, EC 2.3.1.54). Catalysed by formate C-acetyltransferase: BBSC_1654.
Pyruvate => (S)-2-Acetolactate. (S)-2-Acetolactate + CO2 <=> 2 Pyruvate (R00226, EC 2.2.1.6). Catalysed by acetolactate synthase I/II/III large subunit: BBSC_2287, BBSC_2167; acetolactate synthase I/III small subunit: BBSC_2168.
(S)-2-Acetolactate => (R)-Acetoin. (S)-2-Acetolactate <=> (R)-Acetoin + CO2 (R02948, EC 4.1.1.5). Catalysed by acetolactate decarboxylase: BBSC_0504.
Diacetyl => (S)-Acetoin. Diacetyl + NADH + H+ <=> (S)-Acetoin + NAD+ (R09078, EC 1.1.1.304). Catalysed by meso-butanediol dehydrogenase / (S,S)-butanediol dehydrogenase / diacetyl reductase: BBSC_0348.
(S)-Acetoin <=> (S,S)-Butane-2,3-diol. (S,S)-Butane-2,3-diol + NAD+ <=> (S)-Acetoin + NADH + H+ (R03707, EC 1.1.1.76). Catalysed by meso-butanediol dehydrogenase / (S,S)-butanediol dehydrogenase / diacetyl reductase: BBSC_0348.
Butanal => Butanoyl-CoA. Butanal + CoA + NAD+ <=> Butanoyl-CoA + NADH + H+ (R01172, EC 1.2.1.10). Catalysed by acetaldehyde dehydrogenase / alcohol dehydrogenase: BBSC_0502.
meso-2,3-Butanediol <=> (R)-Acetoin. meso-2,3-Butanediol + NAD+ <=> (R)-Acetoin + NADH + H+ (R10505, EC 1.1.1.-). Catalysed by meso-butanediol dehydrogenase / (S,S)-butanediol dehydrogenase / diacetyl reductase: BBSC_0348.

Compounds on the reference map, across all species
Pyruvate; Acetyl-CoA; L-Glutamate; 2-Oxoglutarate; Succinate; Succinyl-CoA; Fumarate; Methanol; Butanoyl-CoA; Acetoacetate; Acetone; Succinate semialdehyde; Butanoic acid; Acetoacetyl-CoA; 4-Aminobutanoate; (S)-3-Hydroxy-3-methylglutaryl-CoA; (R)-Malate; Diacetyl; (R)-Acetoin; Crotonoyl-CoA; 4-Hydroxybutanoic acid; (R)-3-Hydroxybutanoate; (S)-3-Hydroxybutanoyl-CoA; Maleic acid; Butanal; (S)-Acetoin; Propan-2-ol; Vinylacetyl-CoA; Glutaconyl-1-CoA; Butanoylphosphate; 2-Hydroxyglutarate; (R,R)-Butane-2,3-diol; (S,S)-Butane-2,3-diol; 2-Hydroxyglutaryl-CoA; (R)-3-Hydroxybutanoyl-CoA; (R)-3-((R)-3-Hydroxybutanoyloxy)butanoate; (S)-2-Acetolactate; 1-Butanol; Poly-beta-hydroxybutyrate; 3-Butynoate; 3-Butyn-1-al; 3-Butyn-1-ol; 4-Hydroxybutyryl-CoA; Methyl acetate; meso-2,3-Butanediol; Propane; Butane

Related pathways
Glycolysis / Gluconeogenesis; Citrate cycle (TCA cycle); Alanine, aspartate and glutamate metabolism; Arginine and proline metabolism; Pyruvate metabolism; Vitamin B6 metabolism
